L-arginine biosynthesis in Candidatus Nitrosopumilus koreensis AR1

Class: Amino-acid biosynthesis. Proteins placed by automatic annotation (unreviewed entries).

Sub-pathway: carbamoyl phosphate from bicarbonate
Step 1 of 1: carbamoyl-phosphate synthase (glutamine-hydrolyzing) (EC 6.3.5.5). Genes: carA (NKOR_06490, K0B7R1)
  hydrogencarbonate + L-glutamine + 2 ATP + H2O = carbamoyl phosphate + L-glutamate + 2 ADP + phosphate + 2 H(+) [RHEA:18633]
  L-glutamine + H2O = L-glutamate + NH4(+) [RHEA:15889]
Step 1 of 1: carbamoyl-phosphate synthase (glutamine-hydrolyzing) (EC 6.3.5.5); carbamoyl-phosphate synthase (ammonia) (EC 6.3.4.16). Genes: NKOR_06485 (K0B9N3)
  hydrogencarbonate + L-glutamine + 2 ATP + H2O = carbamoyl phosphate + L-glutamate + 2 ADP + phosphate + 2 H(+) [RHEA:18633]
  hydrogencarbonate + NH4(+) + 2 ATP = carbamoyl phosphate + 2 ADP + phosphate + 2 H(+) [RHEA:18029]

Sub-pathway: L-arginine from L-ornithine and carbamoyl phosphate
Step 2 of 3: argininosuccinate synthase (EC 6.3.4.5). Genes: argG (NKOR_07260, K0B748)
  L-citrulline + L-aspartate + ATP = 2-(N(omega)-L-arginino)succinate + AMP + diphosphate + H(+) [RHEA:10932]
Step 3 of 3: argininosuccinate lyase (EC 4.3.2.1). Genes: argH (NKOR_01160, K0B4T5)
  2-(N(omega)-L-arginino)succinate = fumarate + L-arginine [RHEA:24020]

Not placed at a step:
Member: [amino-group carrier protein]-6-phospho-L-2-aminoadipate reductase (EC 1.2.1.103); [amino-group carrier protein]-5-phospho-L-glutamate reductase (EC 1.2.1.106). Genes: argC (NKOR_07275, K0B898)
  [amino-group carrier protein]-C-terminal-N-(1-carboxy-5-oxopentan-1-yl)-L-glutamine + phosphate + NADP(+) = [amino-group carrier protein]-C-terminal-N-(1-carboxy-5-phosphooxy-5-oxopentan-1-yl)-L-glutamine + NADPH + H(+) [RHEA:41948]
  [amino-group carrier protein]-C-terminal-gamma-(L-glutamyl-5-semialdehyde)-L-glutamate + phosphate + NADP(+) = [amino-group carrier protein]-C-terminal-gamma-(5-phospho-L-glutamyl)-L-glutamate + NADPH + H(+) [RHEA:52668]
Member: [amino-group carrier protein]-L-glutamate 6-kinase (EC 2.7.2.19); [amino-group carrier protein]-L-2-aminoadipate 6-kinase (EC 2.7.2.17). Genes: lysZ (NKOR_07280, K0B578)
  [amino-group carrier protein]-C-terminal-gamma-(L-glutamyl)-L-glutamate + ATP = [amino-group carrier protein]-C-terminal-gamma-(5-phospho-L-glutamyl)-L-glutamate + ADP [RHEA:52632]
  [amino-group carrier protein]-C-terminal-N-(1,4-dicarboxybutan-1-yl)-L-glutamine + ATP = [amino-group carrier protein]-C-terminal-N-(1-carboxy-5-phosphooxy-5-oxopentan-1-yl)-L-glutamine + ADP [RHEA:41944]
Member: [amino-group carrier protein]-gamma-(L-ornithyl)-L-glutamate aminotransferase (EC 2.6.1.124); [amino group carrier protein]-gamma-(L-lysyl)-L-glutamate aminotransferase (EC 2.6.1.118). Genes: lysJ (NKOR_07285, K0B755)
  [amino-group carrier protein]-C-terminal-gamma-(L-ornithyl)-L-glutamate + 2-oxoglutarate = [amino-group carrier protein]-C-terminal-gamma-(L-glutamyl-5-semialdehyde)-L-glutamate + L-glutamate [RHEA:52672]
  [amino-group carrier protein]-C-terminal-gamma-(L-lysyl)-L-glutamate + 2-oxoglutarate = [amino-group carrier protein]-C-terminal-N-(1-carboxy-5-oxopentan-1-yl)-L-glutamine + L-glutamate [RHEA:41952]
Member: [amino group carrier protein]-ornithine hydrolase (EC 3.5.1.132); [amino group carrier protein]-lysine hydrolase (EC 3.5.1.130). Genes: lysK (NKOR_07315, K0B8P3)
  [amino-group carrier protein]-C-terminal-gamma-(L-ornithyl)-L-glutamate + H2O = [amino-group carrier protein]-C-terminal-L-glutamate + L-ornithine [RHEA:52676]
  [amino-group carrier protein]-C-terminal-gamma-(L-lysyl)-L-glutamate + H2O = [amino-group carrier protein]-C-terminal-L-glutamate + L-lysine [RHEA:48684]
